A KEGG organism pathway
Organism: Anopheles darlingi (American malaria mosquito) (Eukaryotes > Animals > Insects > Diptera)
Derived from the reference map by orthology, which does not show that the pathway is active here.
Only part of this genome's gene assignments is listed here.

[Interactions and regulation (reference wiring, genes placed by orthology)]
- 125949838 [CSNK1E] activates ft by phosphorylation.
- l(2)gl inhibits aPKC.
- aPKC indirectly activates Rassf.
- egr activates wgn.
- Mer activates sav.
- The complex of yki + scalloped induces expression of 125948036 [CCNE], crb, wg, vn and 125954557 [KRN].
- crb binds crb.
- jub inhibits sav and wts.
- wts inhibits yki by phosphorylation.
- l(2)gl indirectly inhibits yki.

[Genes]
- wg (125949682): wingless-type MMTV integration site family, member 1 [K03209]
- Pp2A-29B (125949961): serine/threonine-protein phosphatase 2A regulatory subunit A [K03456]
- baz (125949211): partitioning defective protein 3 [K04237]
- tws (125950279): serine/threonine-protein phosphatase 2A regulatory subunit B [K04354]
- mts (125952025): serine/threonine-protein phosphatase 2A catalytic subunit [K04382; EC 3.1.3.16]
- Mad (125951823): mothers against decapentaplegic homolog 1 [K04676]
- aPKC (125953941): atypical protein kinase C iota type [K06069; EC 2.7.11.13]
- sdt (125951103): MAGUK p55 subfamily member 5 [K06091]
- par-6 (125954195): partitioning defective protein 6 [K06093]
- l(2)gl (125949494): lethal(2) giant larvae protein [K06094]
- 125948036: G1/S-specific cyclin-E1 [K06626]
- 14-3-3epsilon (125951491): 14-3-3 protein epsilon [K06630]
- wts (125948781): serine/threonine-protein kinase LATS1/2 [K08791; EC 2.7.11.1]
- 125949838: casein kinase I-like [K08960; EC 2.7.11.1]
- scalloped (125948047): transcriptional enhancer factor [K09448]
- Rassf (125950838): Ras association domain-containing protein 2/4 [K09851]
- dlg1 (125950266): disks large protein 1 [K12076]
- scrib (125950446): protein scribble [K16175]
- 14-3-3zeta (125956242): 14-3-3 protein beta/theta/zeta [K16197]
- ft (125951582): protocadherin Fat 4 [K16669]
- hth (125948195): homeobox protein homothorax [K16672]
- app (125955858): palmitoyltransferase ZDHHC14/18 [K16675; EC 2.3.1.225]
- 125959897: lipoma-prefererred partner [K16676]
- egr (125955009): eiger [K16678]
- wgn (125948141): wengen [K16679]
- crb (125948424): protein crumbs [K16681]
- jub (125949216): LIM domain-containing protein [K16682]
- Mer (125954760): merlin [K16684]
- sav (125949292): scaffold protein salvador [K16686]
- yki (125956550): transcriptional coactivator YAP1 [K16687]
- vn (125956736): protein vein [K16690]
- 125954557: keren [K16691]
- Dlg5 (125950078): discs large protein 5 [K24050]

The pathway described above: Hippo signaling pathway - fly - Anopheles darlingi (American malaria mosquito)
KEGG pathway adar04391
Class: Environmental Information Processing > Signal transduction

Hippo signaling is an evolutionarily conserved signaling pathway that controls organ size during development from flies to humans. The core of the drosophila pathway is a kinase cascade consisting of four proteins including Hippo, Salvador, Warts and Mats. Upon activation by stimuli such as high cell density in cell culture, the Hippo pathway kinase cascade phosphorylates and inhibits the transcriptional co-activator Yorkie, thereby promoting cell apoptosis and restricting organ size overgrowth. When the Hippo pathway is inactivated, Yorkie translocates into the nucleus to bind to transcriptional factors to promote cell growth and proliferation.
